AGORA2 Capnocytophaga sputigena ATCC 33612: Arginine and proline metabolism
Organism: Capnocytophaga sputigena ATCC 33612
9 reactions and 8 genes.

- 1-Pyrroline-4-hydroxy-2-carboxylate + H2O + H+ ⇌ 2,5-Dioxopentanoate + Ammonium in the cytosol. 1-Pyrroline-4-hydroxy-2-carboxylate aminohydrolase (decyclizing) (EC 3.5.4.22), encoded by g.2243.peg.2240.
- 5-Deoxyadenosine + H2O → 5-deoxyribose + Adenine in the cytosol. 5-deoxyadenosine nuclosidase, no gene assigned.
- L-arginine + H+ → agmatinium(2+) + CO2 in the cytosol. arginine decarboxylase (EC 4.1.1.19), encoded by g.2243.peg.562.
- agmatinium(2+) + H2O → Putrescine + Urea in the cytosol. agmatinase (EC 3.5.3.11), encoded by g.2243.peg.2136.
- 2-Oxoglutarate + erythro-4-hydroxy-L-glutamate(1-) → 4-hydroxy-2-oxoglutarate(2-) + L-glutamate in the cytosol. L-Erythro-4-Hydroxyglutamate:2-Oxoglutarate Aminotransferase (EC 2.6.1.1), encoded by g.2243.peg.1442 or g.2243.peg.2268.
- gamma-glutamyl-gamma-butyraldehyde + H2O + NADP+ ⇌ gamma-glutamyl-gamma aminobutyric acid + 2 H+ + NADPH in the cytosol. gamma-glutamyl-gamma aminobutyric acid dehydrogenase (EC 1.2.1.-), encoded by g.2243.peg.1004.
- gamma-glutamyl-gamma-butyraldehyde + H2O + NAD+ ⇌ gamma-glutamyl-gamma aminobutyric acid + 2 H+ + NADH in the cytosol. Gamma-glutamyl-gamma aminobutyric acid dehydrogenase, NAD (EC 1.2.1.-), encoded by g.2243.peg.1004.
- 5-Methylthioadenosine + H2O → 5-Methylthio-D-ribose + Adenine in the cytosol. methylthioadenosine nucleosidase (EC 3.2.2.16), encoded by g.2243.peg.1589 and g.2243.peg.1589.
- 2-Oxoglutarate + Ornithine → L-Glutamate 5-semialdehyde + L-glutamate in the cytosol. ornithine transaminase (EC 2.6.1.13), encoded by g.2243.peg.638.

Genes: g.2243.peg.2240, g.2243.peg.2136, g.2243.peg.562, g.2243.peg.1442, g.2243.peg.2268, g.2243.peg.1004, g.2243.peg.1589, g.2243.peg.638